Carbon fixation in photosynthetic organisms - Sandaracinus amylolyticus
KEGG pathway samy00710
Organism: Sandaracinus amylolyticus (Prokaryotes > Bacteria > Myxococcota > Sandaracinus)
The steps and any description are KEGG's general ones. This genome's genes are matched to them by orthology.
Class: Metabolism > Energy metabolism

CAM (Crassulacean acid metabolism), dark (module M00168, complete in this genome)
(1) Phosphoenolpyruvate + CO2 => Oxaloacetate. Orthophosphate + Oxaloacetate <=> H2O + Phosphoenolpyruvate + CO2 (R00345, EC 4.1.1.31). Catalysed by phosphoenolpyruvate carboxylase: DB32_003072.
(2) Oxaloacetate => (S)-Malate. (S)-Malate + NAD+ <=> Oxaloacetate + NADH + H+ (R00342, EC 1.1.1.37). Catalysed by malate dehydrogenase: DB32_003679.

Reductive pentose phosphate cycle (Calvin cycle) (module M00165, partly present)
(1) CO2 + D-Ribulose 1,5-bisphosphate => 3-Phospho-D-glycerate. Reaction R00024. No gene is listed for this step.
(2) 3-Phospho-D-glycerate => 3-Phospho-D-glyceroyl phosphate. ATP + 3-Phospho-D-glycerate <=> ADP + 3-Phospho-D-glyceroyl phosphate (R01512, EC 2.7.2.3). Catalysed by phosphoglycerate kinase: DB32_003992.
(3) 3-Phospho-D-glyceroyl phosphate => D-Glyceraldehyde 3-phosphate. D-Glyceraldehyde 3-phosphate + Orthophosphate + NAD+ <=> 3-Phospho-D-glyceroyl phosphate + NADH + H+ (R01061, EC 1.2.1.12). Catalysed by glyceraldehyde 3-phosphate dehydrogenase (phosphorylating): DB32_003993.
(4) D-Glyceraldehyde 3-phosphate <=> Glycerone phosphate (R01015, EC 5.3.1.1). Catalysed by triosephosphate isomerase (TIM): DB32_003991.
(5) D-Glyceraldehyde 3-phosphate + Glycerone phosphate => D-Fructose 1,6-bisphosphate. D-Fructose 1,6-bisphosphate <=> Glycerone phosphate + D-Glyceraldehyde 3-phosphate (R01068, EC 4.1.2.13). Catalysed by fructose-bisphosphate aldolase, class I: DB32_000973.
(6) D-Fructose 1,6-bisphosphate => D-Fructose 6-phosphate. D-Fructose 1,6-bisphosphate + H2O <=> D-Fructose 6-phosphate + Orthophosphate (R00762, EC 3.1.3.11). Catalysed by fructose-1,6-bisphosphatase I: DB32_006958.
(7) D-Fructose 6-phosphate + D-Glyceraldehyde 3-phosphate <=> D-Erythrose 4-phosphate + D-Xylulose 5-phosphate (R01067, EC 2.2.1.1). Catalysed by transketolase: DB32_005052, DB32_005931, DB32_005932.
(8) D-Erythrose 4-phosphate + Glycerone phosphate => Sedoheptulose 1,7-bisphosphate. Sedoheptulose 1,7-bisphosphate <=> Glycerone phosphate + D-Erythrose 4-phosphate (R01829, EC 4.1.2.13). Catalysed by fructose-bisphosphate aldolase, class I: DB32_000973.
(9) From the product of step 7: D-Erythrose 4-phosphate + D-Fructose 6-phosphate => Sedoheptulose 7-phosphate + D-Glyceraldehyde 3-phosphate. Sedoheptulose 7-phosphate + D-Glyceraldehyde 3-phosphate <=> D-Erythrose 4-phosphate + D-Fructose 6-phosphate (R08575, EC 2.2.1.2). Catalysed by transaldolase: DB32_000201, DB32_001083.
(10) From the product of step 8: Sedoheptulose 1,7-bisphosphate => Sedoheptulose 7-phosphate. Reaction R01845. No gene is listed for this step.
(11) Sedoheptulose 7-phosphate + D-Glyceraldehyde 3-phosphate <=> D-Ribose 5-phosphate + D-Xylulose 5-phosphate (R01641, EC 2.2.1.1). Catalysed by transketolase: DB32_005052, DB32_005931, DB32_005932.
(12) D-Ribose 5-phosphate <=> D-Ribulose 5-phosphate (R01056, EC 5.3.1.6). Catalysed by ribose 5-phosphate isomerase A: DB32_005055; ribose 5-phosphate isomerase B: DB32_003890.
(13) From the product of step 11: D-Xylulose 5-phosphate => D-Ribulose 5-phosphate. D-Ribulose 5-phosphate <=> D-Xylulose 5-phosphate (R01529, EC 5.1.3.1). Catalysed by ribulose-phosphate 3-epimerase: DB32_007212.
(14) D-Ribulose 5-phosphate => D-Ribulose 1,5-bisphosphate. Reaction R01523. No gene is listed for this step.

Further reactions
* Pyruvate => Phosphoenolpyruvate. ATP + Pyruvate + Orthophosphate <=> AMP + Phosphoenolpyruvate + Diphosphate (R00206, EC 2.7.9.1). Catalysed by pyruvate, orthophosphate dikinase: DB32_000604, DB32_003748.
* Oxaloacetate => Phosphoenolpyruvate. ATP + Oxaloacetate <=> ADP + Phosphoenolpyruvate + CO2 (R00341, EC 4.1.1.49). Catalysed by phosphoenolpyruvate carboxykinase (ATP): DB32_005604.

Modules complete in this genome
* CAM (Crassulacean acid metabolism), dark (M00168)
